Histidine metabolism - Ralstonia solanacearum PSI07
KEGG pathway rsl00340
Organism: Ralstonia solanacearum PSI07 (Prokaryotes > Bacteria > Betaproteobacteria > Ralstonia)
Genes are placed on KEGG's reference pathway by orthology. The organism may not use every step.
Class: Metabolism > Amino acid metabolism

Histidine biosynthesis, PRPP => histidine (module M00026, complete in this genome):
(1) 5-Phospho-alpha-D-ribose 1-diphosphate <=> 1-(5-Phospho-D-ribosyl)-ATP. 1-(5-Phospho-D-ribosyl)-ATP + Diphosphate <=> ATP + 5-Phospho-alpha-D-ribose 1-diphosphate (R01071, EC 2.4.2.17). Catalysed by ATP phosphoribosyltransferase: hisG (RPSI07_0546); ATP phosphoribosyltransferase regulatory subunit: hisZ (RPSI07_2152).
(2) 1-(5-Phospho-D-ribosyl)-ATP => Phosphoribosyl-AMP. 1-(5-Phospho-D-ribosyl)-ATP + H2O <=> Phosphoribosyl-AMP + Diphosphate (R04035, EC 3.6.1.31). Catalysed by phosphoribosyl-ATP pyrophosphohydrolase: hisE (RPSI07_0555).
(3) Phosphoribosyl-AMP => 5-(5-Phospho-D-ribosylaminoformimino)-1-(5-phosphoribosyl)-imidazole-4-carboxamide. Phosphoribosyl-AMP + H2O <=> 5-(5-Phospho-D-ribosylaminoformimino)-1-(5-phosphoribosyl)-imidazole-4-carboxamide (R04037, EC 3.5.4.19). Catalysed by phosphoribosyl-AMP cyclohydrolase: hisI (RPSI07_0554).
(4) 5-(5-Phospho-D-ribosylaminoformimino)-1-(5-phosphoribosyl)-imidazole-4-carboxamide <=> N-(5'-Phospho-D-1'-ribulosylformimino)-5-amino-1-(5''-phospho-D-ribosyl)-4-imidazolecarboxamide (R04640, EC 5.3.1.16). Catalysed by phosphoribosylformimino-5-aminoimidazole carboxamide ribotide isomerase: hisA (RPSI07_0552).
(5) N-(5'-Phospho-D-1'-ribulosylformimino)-5-amino-1-(5''-phospho-D-ribosyl)-4-imidazolecarboxamide => D-erythro-1-(Imidazol-4-yl)glycerol 3-phosphate. N-(5'-Phospho-D-1'-ribulosylformimino)-5-amino-1-(5''-phospho-D-ribosyl)-4-imidazolecarboxamide + L-Glutamine <=> D-erythro-1-(Imidazol-4-yl)glycerol 3-phosphate + 1-(5'-Phosphoribosyl)-5-amino-4-imidazolecarboxamide + L-Glutamate (R04558, EC 4.3.2.10). Catalysed by imidazole glycerol-phosphate synthase subunit HisF: hisF (RPSI07_0553); imidazole glycerol-phosphate synthase subunit HisH: hisH (RPSI07_0551).
(6) D-erythro-1-(Imidazol-4-yl)glycerol 3-phosphate => 3-(Imidazol-4-yl)-2-oxopropyl phosphate. D-erythro-1-(Imidazol-4-yl)glycerol 3-phosphate <=> 3-(Imidazol-4-yl)-2-oxopropyl phosphate + H2O (R03457, EC 4.2.1.19). Catalysed by imidazoleglycerol-phosphate dehydratase: hisB (RPSI07_0549).
(7) 3-(Imidazol-4-yl)-2-oxopropyl phosphate <=> L-Histidinol phosphate. L-Histidinol phosphate + 2-Oxoglutarate <=> 3-(Imidazol-4-yl)-2-oxopropyl phosphate + L-Glutamate (R03243, EC 2.6.1.9). Catalysed by histidinol-phosphate aminotransferase: hisC (RPSI07_0548), hisC (RPSI07_2479).
(8) L-Histidinol phosphate => L-Histidinol. Reaction R03013. No gene is listed for this step.
(9) L-Histidinol => L-Histidinal. L-Histidinol + NAD+ <=> L-Histidinal + NADH + H+ (R03012, EC 1.1.1.23). Catalysed by histidinol dehydrogenase: hisD (RPSI07_0547).
(10) L-Histidinal => L-Histidine. L-Histidinal + H2O + NAD+ <=> L-Histidine + NADH + H+ (R01163, EC 1.1.1.23). Catalysed by histidinol dehydrogenase: hisD.

Histidine degradation, histidine => N-formiminoglutamate => glutamate (module M00045, complete in this genome):
(1) L-Histidine => Urocanate. L-Histidine <=> Urocanate + Ammonia (R01168, EC 4.3.1.3). Catalysed by histidine ammonia-lyase: hutH (RPSI07_0871).
(2) Urocanate => 4-Imidazolone-5-propanoate. 4-Imidazolone-5-propanoate <=> Urocanate + H2O (R02914, EC 4.2.1.49). Catalysed by urocanate hydratase: hutU (RPSI07_0870).
(3) 4-Imidazolone-5-propanoate => N-Formimino-L-glutamate. 4-Imidazolone-5-propanoate + H2O <=> N-Formimino-L-glutamate (R02288, EC 3.5.2.7). Catalysed by imidazolonepropionase: hutI (RPSI07_0873).
(4) N-Formimino-L-glutamate => N-Formyl-L-glutamate. Reaction R02286. No gene is listed for this step.
(5) N-Formyl-L-glutamate => L-Glutamate. Reaction R00525. No gene is listed for this step.
Alternative to steps 4-5: N-Formimino-L-glutamate => L-Glutamate. N-Formimino-L-glutamate + H2O <=> L-Glutamate + Formamide (R02285, EC 3.5.3.8). Catalysed by formiminoglutamase: hutG (RPSI07_0872).

Further reactions:
L-Histidine => Hercynine. L-Histidine + 3 S-Adenosyl-L-methionine + H+ <=> Hercynine + 3 S-Adenosyl-L-homocysteine (R01169, EC 2.1.1.44). Catalysed by L-histidine Nalpha-methyltransferase: RPSI07_2433.
Imidazole-4-acetaldehyde => Imidazole-4-acetate. Imidazole-4-acetaldehyde + NAD+ + H2O <=> Imidazole-4-acetate + NADH + H+ (R04065, EC 1.2.1.3). Catalysed by aldehyde dehydrogenase (NAD+): RPSI07_1122, betB (RPSI07_mp1039), RPSI07_1913.

Modules complete in this genome:
Histidine biosynthesis, PRPP => histidine (M00026)
Histidine degradation, histidine => N-formiminoglutamate => glutamate (M00045)
